AMP biosynthesis via de novo pathway in Bifidobacterium vansinderenii

Class: Purine metabolism. Proteins placed by automatic annotation (unreviewed entries).

Sub-pathway: AMP from IMP
Step 1 of 2: adenylosuccinate synthase (EC 6.3.4.4). Genes: purA (Tam10B_1397, A0A229VXP0)
  IMP + L-aspartate + GTP = N(6)-(1,2-dicarboxyethyl)-AMP + GDP + phosphate + 2 H(+) [RHEA:15753]
